DTDP-L-rhamnose biosynthesis in Salinibacterium xinjiangense

Class: Carbohydrate biosynthesis. Proteins placed by automatic annotation (unreviewed entries).

Other members. Genes: SAMN06296378_0088 (A0A2C8Y6F9)
